One subsystem of Flavobacterium_frigidarium_A4_bc51_testmultiplegenomes (TheMEMOLab/SalmonMicrobialGenomeAtlas_SMGA), a genome-scale metabolic model of Flavobacterium frigidarium: 65 reactions and 45 genes.
The model file names no subsystems; reactions are grouped by the subsystem or pathway that their identifiers have in BiGG, VMH, KEGG or MetaCyc, so a group may be only a fragment of its pathway.

1. ATP diphosphohydrolase diphosphate forming, EC 3.6.1.8
   ATP + H2O => 2 H+ + Diphosphate + AMP  (cytosol)
   Genes: Flavobacterium_frigidarium_A4_bc51__testmultiplegenomes.RAST.CDS.94

2. ATP diphosphate lyase cyclizing 3 5 cyclic AMP forming, EC 4.6.1.1
   ATP => H+ + Diphosphate + CAMP  (cytosol)
   Genes: Flavobacterium_frigidarium_A4_bc51__testmultiplegenomes.RAST.CDS.2276

3. adenosine 3 5 phosphate 5 nucleotidohydrolase, EC 3.1.4.17, 3.1.4.53
   H2O + CAMP <=> H+ + AMP  (cytosol)
   Genes: Flavobacterium_frigidarium_A4_bc51__testmultiplegenomes.RAST.CDS.2484 or Flavobacterium_frigidarium_A4_bc51__testmultiplegenomes.RAST.CDS.2483

4. ATP AMP phosphotransferase, EC 2.7.4.3
   ATP + H+ + AMP <=> 2 ADP  (cytosol)
   Genes: Flavobacterium_frigidarium_A4_bc51__testmultiplegenomes.RAST.CDS.1842

5. Adenosine 5 monophosphate phosphohydrolase, EC 3.1.3.5
   H2O + AMP => Phosphate + Adenosine  (cytosol)
   Genes: Flavobacterium_frigidarium_A4_bc51__testmultiplegenomes.RAST.CDS.1967 or (Flavobacterium_frigidarium_A4_bc51__testmultiplegenomes.RAST.CDS.209 or Flavobacterium_frigidarium_A4_bc51__testmultiplegenomes.RAST.CDS.210)

6. Adenosine aminohydrolase, EC 3.5.4.4
   H2O + H+ + Adenosine => Ammonium + Inosine  (cytosol)
   Genes: Flavobacterium_frigidarium_A4_bc51__testmultiplegenomes.RAST.CDS.194

7. inosine phosphate alpha D ribosyltransferase, EC 2.4.2.1, 2.4.2.15
   Phosphate + Inosine <=> Hypoxanthine + Alpha-D-Ribose 1-phosphate  (cytosol)
   Genes: Flavobacterium_frigidarium_A4_bc51__testmultiplegenomes.RAST.CDS.628 or Flavobacterium_frigidarium_A4_bc51__testmultiplegenomes.RAST.CDS.1679

8. IMP diphosphate phospho D ribosyltransferase, EC 2.4.2.8
   5-Phospho-alpha-D-ribose 1-diphosphate + Hypoxanthine => H+ + Diphosphate + IMP  (cytosol)
   Genes: Flavobacterium_frigidarium_A4_bc51__testmultiplegenomes.RAST.CDS.1843

9. Inosine 5 monophosphate phosphohydrolase, EC 3.1.3.5, 3.1.3.99
   H2O + IMP => Phosphate + Inosine  (cytosol)
   Genes: Flavobacterium_frigidarium_A4_bc51__testmultiplegenomes.RAST.CDS.1967 or (Flavobacterium_frigidarium_A4_bc51__testmultiplegenomes.RAST.CDS.210 or Flavobacterium_frigidarium_A4_bc51__testmultiplegenomes.RAST.CDS.209) or Flavobacterium_frigidarium_A4_bc51__testmultiplegenomes.RAST.CDS.2123

10. IMP 1 2 hydrolase decyclizing, EC 2.1.2.3, 3.5.4.10
   H2O + IMP <=> 5-Formamido-1-(5-phospho-D-ribosyl)imidazole-4-carboxamide  (cytosol)
   Genes: Flavobacterium_frigidarium_A4_bc51__testmultiplegenomes.RAST.CDS.1957

11. 10 Formyltetrahydrofolate 5 phosphoribosyl 5 amino 4 imidazolecarboxamide formyltransferase, EC 2.1.2.3
   10-Formyltetrahydrofolate + 5-Amino-1-(5-Phospho-D-ribosyl)imidazole-4-carboxamide <=> 5,6,7,8-Tetrahydrofolate + 5-Formamido-1-(5-phospho-D-ribosyl)imidazole-4-carboxamide  (cytosol)
   Genes: Flavobacterium_frigidarium_A4_bc51__testmultiplegenomes.RAST.CDS.1957

12. 10 Formyltetrahydrofolate 5 phosphoribosylglycinamide formyltransferase, EC 2.1.2.2
   10-Formyltetrahydrofolate + N1-(5-Phospho-D-ribosyl)glycinamide <=> H+ + 5,6,7,8-Tetrahydrofolate + N2-Formyl-N1-(5-phospho-D-ribosyl)glycinamide  (cytosol)
   Genes: Flavobacterium_frigidarium_A4_bc51__testmultiplegenomes.RAST.CDS.2557

13. 5 Phosphoribosylformylglycinamide L glutamine amido ligase ADP forming, EC 6.3.5.3
   ATP + H2O + L-Glutamine + N2-Formyl-N1-(5-phospho-D-ribosyl)glycinamide => H+ + ADP + Phosphate + L-Glutamate + 2-(Formamido)-N1-(5-phospho-D-ribosyl)acetamidine  (cytosol)
   Genes: Flavobacterium_frigidarium_A4_bc51__testmultiplegenomes.RAST.CDS.1377 and Flavobacterium_frigidarium_A4_bc51__testmultiplegenomes.RAST.CDS.1377

14. 2 Formamido N1 5 phosphoribosylacetamidine cyclo ligase ADP forming, EC 6.3.3.1
   ATP + 2-(Formamido)-N1-(5-phospho-D-ribosyl)acetamidine => H+ + ADP + Phosphate + 5-amino-1-(5-phospho-D-ribosyl)imidazole  (cytosol)
   Genes: Flavobacterium_frigidarium_A4_bc51__testmultiplegenomes.RAST.CDS.1486

15. 5 amino 1 5 phospho D ribosylimidazole carbon dioxide ligase ADP forming, EC 6.3.4.18
   ATP + Bicarbonate + 5-amino-1-(5-phospho-D-ribosyl)imidazole => H+ + ADP + Phosphate + 5-phosphoribosyl-5-carboxyaminoimidazole  (cytosol)
   Genes: Flavobacterium_frigidarium_A4_bc51__testmultiplegenomes.RAST.CDS.1847

16. 5 carboxyamino 1 5 phospho D ribosylimidazole carboxymutase, EC 5.4.99.18
   5-phosphoribosyl-5-carboxyaminoimidazole <=> 5-amino-1-(5-phospho-D-ribosyl)imidazole-4-carboxylate  (cytosol)
   Genes: Flavobacterium_frigidarium_A4_bc51__testmultiplegenomes.RAST.CDS.1848

17. 1 5 Phosphoribosyl 5 amino 4 carboxyimidazole L aspartate ligase ADP forming, EC 6.3.2.6
   ATP + L-Aspartate + 5-amino-1-(5-phospho-D-ribosyl)imidazole-4-carboxylate => H+ + ADP + Phosphate + (S)-2-[5-Amino-1-(5-phospho-D-ribosyl)imidazole-4-carboxamido]succinate  (cytosol)
   Genes: Flavobacterium_frigidarium_A4_bc51__testmultiplegenomes.RAST.CDS.2097

18. 1 5 Phosphoribosyl 5 amino 4 N succinocarboxamide imidazole AMP lyase, EC 4.3.2.2
   (S)-2-[5-Amino-1-(5-phospho-D-ribosyl)imidazole-4-carboxamido]succinate <=> H+ + Fumarate + 5-Amino-1-(5-Phospho-D-ribosyl)imidazole-4-carboxamide  (cytosol)
   Genes: Flavobacterium_frigidarium_A4_bc51__testmultiplegenomes.RAST.CDS.3266

19. 1 5 Phosphoribosyl 5 amino 4 imidazolecarboxamide pyrophosphate phosphoribosyltransferase, EC 2.4.2.7
   H+ + Diphosphate + 5-Amino-1-(5-Phospho-D-ribosyl)imidazole-4-carboxamide <=> 5-Phospho-alpha-D-ribose 1-diphosphate + 5a4icamide  (cytosol)
   Genes: Flavobacterium_frigidarium_A4_bc51__testmultiplegenomes.RAST.CDS.390

20. AMP diphosphate phospho D ribosyltransferase, EC 2.4.2.7, 2.4.2.8
   5-Phospho-alpha-D-ribose 1-diphosphate + Adenine => H+ + Diphosphate + AMP  (cytosol)
   Genes: Flavobacterium_frigidarium_A4_bc51__testmultiplegenomes.RAST.CDS.390

21. 5 phosphoribosylamine diphosphate phospho alpha D ribosyltransferase glutamate amidating, EC 2.4.2.14
   H2O + L-Glutamine + 5-Phospho-alpha-D-ribose 1-diphosphate => H+ + Diphosphate + L-Glutamate + 5-Phospho-beta-D-ribosylamine  (cytosol)
   Genes: Flavobacterium_frigidarium_A4_bc51__testmultiplegenomes.RAST.CDS.2560

22. 5 Phospho D ribosylamine glycine ligase ADP forming, EC 6.3.4.13
   ATP + Glycine + 5-Phospho-beta-D-ribosylamine => H+ + ADP + Phosphate + N1-(5-Phospho-D-ribosyl)glycinamide  (cytosol)
   Genes: Flavobacterium_frigidarium_A4_bc51__testmultiplegenomes.RAST.CDS.2395

23. GMP diphosphate 5 phospho alpha D ribosyltransferase, EC 2.4.2.22, 2.4.2.7, 2.4.2.8
   5-Phospho-alpha-D-ribose 1-diphosphate + Guanine => H+ + Diphosphate + GMP  (cytosol)
   Genes: Flavobacterium_frigidarium_A4_bc51__testmultiplegenomes.RAST.CDS.1843

24. ATP GMP phosphotransferase, EC 2.7.4.8
   ATP + H+ + GMP <=> ADP + GDP  (cytosol)
   Genes: Flavobacterium_frigidarium_A4_bc51__testmultiplegenomes.RAST.CDS.2511

25. Guanosine 5 monophosphate phosphohydrolase, EC 3.1.3.5
   H2O + GMP => Phosphate + Guanosine  (cytosol)
   Genes: Flavobacterium_frigidarium_A4_bc51__testmultiplegenomes.RAST.CDS.1967 or (Flavobacterium_frigidarium_A4_bc51__testmultiplegenomes.RAST.CDS.209 or Flavobacterium_frigidarium_A4_bc51__testmultiplegenomes.RAST.CDS.210) or Flavobacterium_frigidarium_A4_bc51__testmultiplegenomes.RAST.CDS.2123

26. guanosine phosphate alpha D ribosyltransferase, EC 2.4.2.1, 2.4.2.15
   Phosphate + Guanosine <=> Guanine + Alpha-D-Ribose 1-phosphate  (cytosol)
   Genes: Flavobacterium_frigidarium_A4_bc51__testmultiplegenomes.RAST.CDS.1679 or Flavobacterium_frigidarium_A4_bc51__testmultiplegenomes.RAST.CDS.628

27. Deoxyguanosine orthophosphate ribosyltransferase, EC 2.4.2.1, 2.4.2.4
   Phosphate + Deoxyguanosine <=> Guanine + 2-Deoxy-D-ribose 1-phosphate  (cytosol)
   Genes: Flavobacterium_frigidarium_A4_bc51__testmultiplegenomes.RAST.CDS.628 or Flavobacterium_frigidarium_A4_bc51__testmultiplegenomes.RAST.CDS.1679

28. Deoxyadenosine orthophosphate ribosyltransferase, EC 2.4.2.1
   Phosphate + Deoxyadenosine <=> Adenine + 2-Deoxy-D-ribose 1-phosphate  (cytosol)
   Genes: Flavobacterium_frigidarium_A4_bc51__testmultiplegenomes.RAST.CDS.1679 or Flavobacterium_frigidarium_A4_bc51__testmultiplegenomes.RAST.CDS.628

29. Deoxyinosine orthophosphate ribosyltransferase, EC 2.4.2.1, 2.4.2.4
   Phosphate + Deoxyinosine <=> Hypoxanthine + 2-Deoxy-D-ribose 1-phosphate  (cytosol)
   Genes: Flavobacterium_frigidarium_A4_bc51__testmultiplegenomes.RAST.CDS.628 or Flavobacterium_frigidarium_A4_bc51__testmultiplegenomes.RAST.CDS.1679

30. hypoxanthine NAD plus oxidoreductase, EC 1.17.1.4
   H2O + NAD+ + Hypoxanthine <=> H+ + NADH + Xanthine  (cytosol)
   Genes: Flavobacterium_frigidarium_A4_bc51__testmultiplegenomes.RAST.CDS.2108 or Flavobacterium_frigidarium_A4_bc51__testmultiplegenomes.RAST.CDS.2105

31. xanthine NAD plus oxidoreductase, EC 1.1.1.204, 1.17.1.4
   H2O + NAD+ + Xanthine => H+ + NADH + Urate  (cytosol)
   Genes: Flavobacterium_frigidarium_A4_bc51__testmultiplegenomes.RAST.CDS.2105 or Flavobacterium_frigidarium_A4_bc51__testmultiplegenomes.RAST.CDS.2108

32. Xanthosine orthophosphate ribosyltransferase, EC 2.4.2.-, 2.4.2.1
   Phosphate + Xanthosine <=> Alpha-D-Ribose 1-phosphate + Xanthine  (cytosol)
   Genes: Flavobacterium_frigidarium_A4_bc51__testmultiplegenomes.RAST.CDS.1679 or Flavobacterium_frigidarium_A4_bc51__testmultiplegenomes.RAST.CDS.628

33. Adenosine phosphate alpha D ribosyltransferase, EC 2.4.2.1
   Phosphate + Adenosine <=> Adenine + Alpha-D-Ribose 1-phosphate  (cytosol)
   Genes: Flavobacterium_frigidarium_A4_bc51__testmultiplegenomes.RAST.CDS.628 or Flavobacterium_frigidarium_A4_bc51__testmultiplegenomes.RAST.CDS.1679

34. N6 1 2 dicarboxyethylAMP AMP lyase fumarate forming, EC 4.3.2.2
   N6-(1,2-Dicarboxyethyl)-AMP <=> AMP + Fumarate  (cytosol)
   Genes: Flavobacterium_frigidarium_A4_bc51__testmultiplegenomes.RAST.CDS.3266 or Flavobacterium_frigidarium_A4_bc51__testmultiplegenomes.RAST.CDS.3266

35. IMP NAD plus oxidoreductase, EC 1.1.1.205
   H2O + NAD+ + IMP <=> H+ + NADH + Xanthosine 5'-phosphate  (cytosol)
   Genes: Flavobacterium_frigidarium_A4_bc51__testmultiplegenomes.RAST.CDS.3264

36. Xanthosine 5 phosphate L glutamine amido ligase AMP forming, EC 6.3.5.2
   ATP + H2O + L-Glutamine + Xanthosine 5'-phosphate => 3 H+ + Diphosphate + AMP + L-Glutamate + GMP  (cytosol)
   Genes: Flavobacterium_frigidarium_A4_bc51__testmultiplegenomes.RAST.CDS.1474 or Flavobacterium_frigidarium_A4_bc51__testmultiplegenomes.RAST.CDS.1474

37. Xanthosine 5 phosphate phosphohydrolase, EC 3.1.3.5
   H2O + Xanthosine 5'-phosphate => Phosphate + Xanthosine  (cytosol)
   Genes: Flavobacterium_frigidarium_A4_bc51__testmultiplegenomes.RAST.CDS.1967 or (Flavobacterium_frigidarium_A4_bc51__testmultiplegenomes.RAST.CDS.210 or Flavobacterium_frigidarium_A4_bc51__testmultiplegenomes.RAST.CDS.209) or Flavobacterium_frigidarium_A4_bc51__testmultiplegenomes.RAST.CDS.2123

38. IMP L aspartate ligase GDP forming, EC 6.3.4.4
   GTP + L-Aspartate + IMP => 2 H+ + Phosphate + GDP + N6-(1,2-Dicarboxyethyl)-AMP  (cytosol)
   Genes: Flavobacterium_frigidarium_A4_bc51__testmultiplegenomes.RAST.CDS.3181

39. ATP GDP phosphotransferase, EC 2.7.4.6
   ATP + GDP <=> ADP + GTP  (cytosol)
   Genes: Flavobacterium_frigidarium_A4_bc51__testmultiplegenomes.RAST.CDS.1463

40. GTP phosphohydrolase, EC 3.6.1.15, 3.6.1.5, 3.6.5.1
   H2O + GTP => H+ + Phosphate + GDP  (cytosol)
   Genes: Flavobacterium_frigidarium_A4_bc51__testmultiplegenomes.RAST.CDS.1905

41. guanosine 3 5 bisdiphosphate 3 diphosphohydrolase, EC 3.1.7.2
   H2O + Guanosine 3',5'-bis(diphosphate) => Diphosphate + GDP  (cytosol)
   Genes: Flavobacterium_frigidarium_A4_bc51__testmultiplegenomes.RAST.CDS.3183

42. GTP diphosphohydrolase diphosphate forming, EC 3.6.1.19, 3.6.1.8
   H2O + GTP => 2 H+ + Diphosphate + GMP  (cytosol)
   Genes: Flavobacterium_frigidarium_A4_bc51__testmultiplegenomes.RAST.CDS.94

43. ATP GTP 3 diphosphotransferase, EC 2.7.6.5
   ATP + GTP => 2 H+ + AMP + Guanosine 3'-diphosphate 5'-triphosphate  (cytosol)
   Genes: Flavobacterium_frigidarium_A4_bc51__testmultiplegenomes.RAST.CDS.3183

44. GTP pyruvate 2 O phosphotransferase, EC 2.7.1.40
   Pyruvate + GTP => H+ + Phosphoenolpyruvate + GDP  (cytosol)
   Genes: Flavobacterium_frigidarium_A4_bc51__testmultiplegenomes.RAST.CDS.2552

45. dATP pyruvate 2 O phosphotransferase, EC 2.7.1.40
   Pyruvate + DATP <=> H+ + Phosphoenolpyruvate + DADP  (cytosol)
   Genes: Flavobacterium_frigidarium_A4_bc51__testmultiplegenomes.RAST.CDS.2552

46. ATP dADP phosphotransferase, EC 2.7.4.6
   ATP + DADP <=> ADP + DATP  (cytosol)
   Genes: Flavobacterium_frigidarium_A4_bc51__testmultiplegenomes.RAST.CDS.1463

47. ATP dAMP phosphotransferase, EC 2.7.4.11, 2.7.4.3
   ATP + H+ + DAMP <=> ADP + DADP  (cytosol)
   Genes: Flavobacterium_frigidarium_A4_bc51__testmultiplegenomes.RAST.CDS.1842

48. dGTP pyruvate 2 O phosphotransferase, EC 2.7.1.40
   Pyruvate + DGTP <=> H+ + Phosphoenolpyruvate + DGDP  (cytosol)
   Genes: Flavobacterium_frigidarium_A4_bc51__testmultiplegenomes.RAST.CDS.2552

49. ATP dGDP phosphotransferase, EC 2.7.4.6
   ATP + DGDP <=> ADP + DGTP  (cytosol)
   Genes: Flavobacterium_frigidarium_A4_bc51__testmultiplegenomes.RAST.CDS.1463

50. 2 Deoxyguanosine 5 triphosphate diphosphohydrolase, EC 3.6.1.-, 3.6.1.19
   H2O + DGTP => 2 H+ + Diphosphate + DGMP  (cytosol)
   Genes: Flavobacterium_frigidarium_A4_bc51__testmultiplegenomes.RAST.CDS.94

51. 2 Deoxyguanosine 5 monophosphate phosphohydrolase, EC 3.1.3.5
   H2O + DGMP => Phosphate + Deoxyguanosine  (cytosol)
   Genes: Flavobacterium_frigidarium_A4_bc51__testmultiplegenomes.RAST.CDS.2123 or Flavobacterium_frigidarium_A4_bc51__testmultiplegenomes.RAST.CDS.1967 or (Flavobacterium_frigidarium_A4_bc51__testmultiplegenomes.RAST.CDS.210 or Flavobacterium_frigidarium_A4_bc51__testmultiplegenomes.RAST.CDS.209)

52. ATP deoxyguanosine 5 phosphotransferase, EC 2.7.1.113
   ATP + Deoxyguanosine => H+ + ADP + DGMP  (cytosol)
   Genes: (Flavobacterium_frigidarium_A4_bc51__testmultiplegenomes.RAST.CDS.2912 or Flavobacterium_frigidarium_A4_bc51__testmultiplegenomes.RAST.CDS.1936) and (Flavobacterium_frigidarium_A4_bc51__testmultiplegenomes.RAST.CDS.2912 or Flavobacterium_frigidarium_A4_bc51__testmultiplegenomes.RAST.CDS.1936)

53. ATP dGMP phosphotransferase, EC 2.7.4.12, 2.7.4.8
   ATP + H+ + DGMP <=> ADP + DGDP  (cytosol)
   Genes: Flavobacterium_frigidarium_A4_bc51__testmultiplegenomes.RAST.CDS.2511

54. ATP sulfate adenylyltransferase, EC 2.7.7.4
   ATP + Sulfate <=> Diphosphate + Adenosine 5'-phosphosulfate  (cytosol)
   Genes: Flavobacterium_frigidarium_A4_bc51__testmultiplegenomes.RAST.CDS.1923 or Flavobacterium_frigidarium_A4_bc51__testmultiplegenomes.RAST.CDS.1921

55. ATP IDP phosphotransferase, EC 2.7.4.6
   ATP + IDP <=> ADP + ITP  (cytosol)
   Genes: Flavobacterium_frigidarium_A4_bc51__testmultiplegenomes.RAST.CDS.1463

56. Inosine 5 triphosphate pyrophosphohydrolase, EC 3.6.1.-, 3.6.1.19, 3.6.1.8
   H2O + ITP => 2 H+ + Diphosphate + IMP  (cytosol)
   Genes: Flavobacterium_frigidarium_A4_bc51__testmultiplegenomes.RAST.CDS.3328

57. XTP pyrophosphohydrolase, EC 3.6.1.-, 3.6.1.19, 3.6.1.66
   H2O + XTP => 2 H+ + Diphosphate + Xanthosine 5'-phosphate  (cytosol)
   Genes: Flavobacterium_frigidarium_A4_bc51__testmultiplegenomes.RAST.CDS.3328

58. ATP dIDP phosphotransferase, EC 2.7.4.6
   ATP + DIDP; 2'-deoxyinosine-5'-diphosphate(3-) <=> ADP + DITP(4-)  (cytosol)
   Genes: Flavobacterium_frigidarium_A4_bc51__testmultiplegenomes.RAST.CDS.1463

59. 2 Deoxyinosine 5 triphosphate pyrophosphohydrolase, EC 3.6.1.-, 3.6.1.19
   H2O + DITP(4-) => 2 H+ + Diphosphate + DIMP C10H12N4O7P  (cytosol)
   Genes: Flavobacterium_frigidarium_A4_bc51__testmultiplegenomes.RAST.CDS.3328

60. R06605
   5hxudidzcba => CO2 + alltn_R  (cytosol)
   Genes: unknown gene

61. 2 Deoxyadenosine 5 diphosphate oxidized thioredoxin 2 oxidoreductase, EC 1.17.4.1
   ADP + Reduced thioredoxin => H2O + DADP + Oxidized thioredoxin  (cytosol)
   Genes: Flavobacterium_frigidarium_A4_bc51__testmultiplegenomes.RAST.CDS.2737 or Flavobacterium_frigidarium_A4_bc51__testmultiplegenomes.RAST.CDS.2738

62. 2 Deoxyguanosine 5 diphosphate oxidized thioredoxin 2 oxidoreductase, EC 1.17.4.1
   GDP + Reduced thioredoxin => H2O + DGDP + Oxidized thioredoxin  (cytosol)
   Genes: (Flavobacterium_frigidarium_A4_bc51__testmultiplegenomes.RAST.CDS.2127 or Flavobacterium_frigidarium_A4_bc51__testmultiplegenomes.RAST.CDS.2746 or Flavobacterium_frigidarium_A4_bc51__testmultiplegenomes.RAST.CDS.277 or Flavobacterium_frigidarium_A4_bc51__testmultiplegenomes.RAST.CDS.1263) or Flavobacterium_frigidarium_A4_bc51__testmultiplegenomes.RAST.CDS.2737 or Flavobacterium_frigidarium_A4_bc51__testmultiplegenomes.RAST.CDS.2738

63. 2 Deoxyadenosine 5 monophosphate phosphohydrolase, EC 3.1.3.5
   H2O + DAMP => Phosphate + Deoxyadenosine  (cytosol)
   Genes: (Flavobacterium_frigidarium_A4_bc51__testmultiplegenomes.RAST.CDS.209 or Flavobacterium_frigidarium_A4_bc51__testmultiplegenomes.RAST.CDS.210) or Flavobacterium_frigidarium_A4_bc51__testmultiplegenomes.RAST.CDS.1967 or Flavobacterium_frigidarium_A4_bc51__testmultiplegenomes.RAST.CDS.2123

64. ATP deoxyadenosine 5 phosphotransferase, EC 2.7.1.76
   ATP + Deoxyadenosine => H+ + ADP + DAMP  (cytosol)
   Genes: (Flavobacterium_frigidarium_A4_bc51__testmultiplegenomes.RAST.CDS.2912 or Flavobacterium_frigidarium_A4_bc51__testmultiplegenomes.RAST.CDS.1936) and (Flavobacterium_frigidarium_A4_bc51__testmultiplegenomes.RAST.CDS.2912 or Flavobacterium_frigidarium_A4_bc51__testmultiplegenomes.RAST.CDS.1936)

65. Deoxyadenosine aminohydrolase, EC 3.5.4.4
   H2O + H+ + Deoxyadenosine => Ammonium + Deoxyinosine  (cytosol)
   Genes: Flavobacterium_frigidarium_A4_bc51__testmultiplegenomes.RAST.CDS.194

Genes: Flavobacterium_frigidarium_A4_bc51__testmultiplegenomes.RAST.CDS.94, Flavobacterium_frigidarium_A4_bc51__testmultiplegenomes.RAST.CDS.2276, Flavobacterium_frigidarium_A4_bc51__testmultiplegenomes.RAST.CDS.1842, Flavobacterium_frigidarium_A4_bc51__testmultiplegenomes.RAST.CDS.1967, Flavobacterium_frigidarium_A4_bc51__testmultiplegenomes.RAST.CDS.209, Flavobacterium_frigidarium_A4_bc51__testmultiplegenomes.RAST.CDS.210, Flavobacterium_frigidarium_A4_bc51__testmultiplegenomes.RAST.CDS.390, Flavobacterium_frigidarium_A4_bc51__testmultiplegenomes.RAST.CDS.2484, Flavobacterium_frigidarium_A4_bc51__testmultiplegenomes.RAST.CDS.2483, Flavobacterium_frigidarium_A4_bc51__testmultiplegenomes.RAST.CDS.1463, Flavobacterium_frigidarium_A4_bc51__testmultiplegenomes.RAST.CDS.2511, Flavobacterium_frigidarium_A4_bc51__testmultiplegenomes.RAST.CDS.1905, Flavobacterium_frigidarium_A4_bc51__testmultiplegenomes.RAST.CDS.3183, Flavobacterium_frigidarium_A4_bc51__testmultiplegenomes.RAST.CDS.2552, Flavobacterium_frigidarium_A4_bc51__testmultiplegenomes.RAST.CDS.1923, Flavobacterium_frigidarium_A4_bc51__testmultiplegenomes.RAST.CDS.1921, Flavobacterium_frigidarium_A4_bc51__testmultiplegenomes.RAST.CDS.3328, Flavobacterium_frigidarium_A4_bc51__testmultiplegenomes.RAST.CDS.2560, Flavobacterium_frigidarium_A4_bc51__testmultiplegenomes.RAST.CDS.3266, Flavobacterium_frigidarium_A4_bc51__testmultiplegenomes.RAST.CDS.2123, Flavobacterium_frigidarium_A4_bc51__testmultiplegenomes.RAST.CDS.1957, Flavobacterium_frigidarium_A4_bc51__testmultiplegenomes.RAST.CDS.3264, Flavobacterium_frigidarium_A4_bc51__testmultiplegenomes.RAST.CDS.1843, Flavobacterium_frigidarium_A4_bc51__testmultiplegenomes.RAST.CDS.3181, Flavobacterium_frigidarium_A4_bc51__testmultiplegenomes.RAST.CDS.1474, Flavobacterium_frigidarium_A4_bc51__testmultiplegenomes.RAST.CDS.194, Flavobacterium_frigidarium_A4_bc51__testmultiplegenomes.RAST.CDS.628, Flavobacterium_frigidarium_A4_bc51__testmultiplegenomes.RAST.CDS.1679, Flavobacterium_frigidarium_A4_bc51__testmultiplegenomes.RAST.CDS.2108, Flavobacterium_frigidarium_A4_bc51__testmultiplegenomes.RAST.CDS.2105, Flavobacterium_frigidarium_A4_bc51__testmultiplegenomes.RAST.CDS.2912, Flavobacterium_frigidarium_A4_bc51__testmultiplegenomes.RAST.CDS.1936, Flavobacterium_frigidarium_A4_bc51__testmultiplegenomes.RAST.CDS.2395, Flavobacterium_frigidarium_A4_bc51__testmultiplegenomes.RAST.CDS.1486, Flavobacterium_frigidarium_A4_bc51__testmultiplegenomes.RAST.CDS.2557, Flavobacterium_frigidarium_A4_bc51__testmultiplegenomes.RAST.CDS.1377, Flavobacterium_frigidarium_A4_bc51__testmultiplegenomes.RAST.CDS.2097, Flavobacterium_frigidarium_A4_bc51__testmultiplegenomes.RAST.CDS.1847, Flavobacterium_frigidarium_A4_bc51__testmultiplegenomes.RAST.CDS.1848, Flavobacterium_frigidarium_A4_bc51__testmultiplegenomes.RAST.CDS.2737, Flavobacterium_frigidarium_A4_bc51__testmultiplegenomes.RAST.CDS.2738, Flavobacterium_frigidarium_A4_bc51__testmultiplegenomes.RAST.CDS.2127, Flavobacterium_frigidarium_A4_bc51__testmultiplegenomes.RAST.CDS.2746, Flavobacterium_frigidarium_A4_bc51__testmultiplegenomes.RAST.CDS.277, Flavobacterium_frigidarium_A4_bc51__testmultiplegenomes.RAST.CDS.1263

Subsystem: Purine metabolism